3-deoxy-D-manno-octulosonate biosynthesis in Ornithobacterium rhinotracheale DSM 15997

Class: Carbohydrate biosynthesis. Proteins placed by automatic annotation (unreviewed entries).

Sub-pathway: 3-deoxy-D-manno-octulosonate from D-ribulose 5-phosphate
Step 2 of 3: 3-deoxy-8-phosphooctulonate synthase (EC 2.5.1.55). Genes: Ornrh_0201 (I3ZXI9)
  D-arabinose 5-phosphate + phosphoenolpyruvate + H2O = 3-deoxy-alpha-D-manno-2-octulosonate-8-phosphate + phosphate [RHEA:14053]
